A KEGG organism pathway
Organism: Alicyclobacillus sp. SO9 (Prokaryotes > Bacteria > Bacilli > Alicyclobacillus)
The steps and any description are KEGG's general ones. This genome's genes are matched to them by orthology.
Only part of this genome's gene assignments is listed here.

Reaction sequence 1 (genes listed for only part of it)
Step 1: Pyruvate => (R)-2-Methylmalate. Reaction R07399.
Step 2: (R)-2-Methylmalate <=> 2-Methylmaleate. (R)-2-Methylmalate <=> 2-Methylmaleate + H2O (R03896, EC 4.2.1.35). Catalysed by 3-isopropylmalate/(R)-2-methylmalate dehydratase large subunit: leuC (GI364_17275); 3-isopropylmalate/(R)-2-methylmalate dehydratase small subunit: leuD (GI364_17270).
Step 3: 2-Methylmaleate <=> D-erythro-3-Methylmalate. 2-Methylmaleate + H2O <=> D-erythro-3-Methylmalate (R03898, EC 4.2.1.35). Catalysed by 3-isopropylmalate/(R)-2-methylmalate dehydratase large subunit: leuC; 3-isopropylmalate/(R)-2-methylmalate dehydratase small subunit: leuD.
Step 4: D-erythro-3-Methylmalate <=> 2-Oxobutanoate. 2-Oxobutanoate + CO2 + NADH + H+ <=> D-erythro-3-Methylmalate + NAD+ (R00994, EC 1.1.1.85). Catalysed by 3-isopropylmalate dehydrogenase: leuB (GI364_17280).

Further reactions
Pyruvate => (S)-2-Acetolactate. (S)-2-Acetolactate + CO2 <=> 2 Pyruvate (R00226, EC 2.2.1.6). Catalysed by acetolactate synthase I/II/III large subunit: GI364_20215; acetolactate synthase I/III small subunit: ilvN (GI364_17290).
Itaconate <=> Itaconyl-CoA. ATP + Itaconate + CoA <=> ADP + Orthophosphate + Itaconyl-CoA (R02404, EC 6.2.1.5). Catalysed by succinyl-CoA synthetase alpha subunit: sucD (GI364_10650); succinyl-CoA synthetase beta subunit: sucC (GI364_10645).

This pathway is C5-Branched dibasic acid metabolism - Alicyclobacillus sp. SO9.
KEGG pathway alic00660
Class: Metabolism > Carbohydrate metabolism
